Peptidoglycan recycling in Meinhardsimonia xiamenensis

Class: Cell wall biogenesis. Proteins placed by automatic annotation (unreviewed entries).

Member: anhydro-N-acetylmuramic acid kinase (EC 2.7.1.170). Genes: anmK (SAMN05216257_10821, A0A1G9GMC6)
  1,6-anhydro-N-acetyl-beta-muramate + ATP + H2O = N-acetyl-D-muramate 6-phosphate + ADP + H(+) [RHEA:24952]
